Pantothenate and CoA biosynthesis in Alistipes montrealensis
Subsystem of 2834113.3 (emmamglass/ProbioticsAndWomensHealth), a genome-scale metabolic model of Alistipes montrealensis. It holds 12 reactions and 11 genes.
The model file names no subsystems; reactions are grouped by the subsystem or pathway that their identifiers have in BiGG, VMH, KEGG or MetaCyc, so a group may be only a fragment of its pathway.
Gene identifiers with a prefix, such as ash:AL1_08310, appear to be sequence matches in KEGG and can belong to other species.

reaction | equation | compartment | EC | gene rule | PMID
Acetolactate Synthase | 2 Pyruvate + H+ => ALCTT + CO2 | cytosol | 2.2.1.6 | ash:AL1_08310 or ash:AL1_08300 | -
2,3-Dihydroxy-3-Methylbutanoate:Nadp+ Oxidoreductase (Isomerizing) | NADPH + H+ + ALCTT <=> NADP + 2,3-Dihydroxy-isovalerate | cytosol | 1.1.1.86 | afd:Alfi_1460 | -
2,3-Dihydroxy-3-methylbutanoate hydro-lyase | 2,3-Dihydroxy-isovalerate => H2O + 3-Methyl-2-oxobutanoate | cytosol | 4.2.1.9 | ash:AL1_08320 | -
3-CH3-2-OXOBUTANOATE-OH-CH3-XFER-RXN | H2O + 3-Methyl-2-oxobutanoate + 5-10-Methylenetetrahydrofolate <=> 2-Dehydropantoate + Tetrahydrofolate | cytosol | 2.1.2.11 | afd:Alfi_2678 | -
ATP:pantothenate 4'-phosphotransferase | Pantetheine + ATP <=> Phosphopantetheine + ADP + H+ | cytosol | 2.7.1.33, 2.7.1.34 | aok:A3BBH6_03320 | -
Pantetheine-Phosphate Adenylyltransferase | ATP + Phosphopantetheine => PPi + Dephospho-CoA | cytosol | 2.7.7.3 | ash:AL1_25060 | -
Dephospho-Coa Kinase | Dephospho-CoA + ATP => ADP + CoA + H+ | cytosol | 2.7.1.24 | ash:AL1_02340 or pdt:Prede_1602 | -
ATP:pantothenate 4'-phosphotransferase | PAN + ATP <=> 4-phosphopantothenate + ADP + H+ | cytosol | 2.7.1.33 | aok:A3BBH6_03320 | -
(R)-4'-Phosphopantothenate:L-Cysteine Ligase | 4-phosphopantothenate + CTP + L-Cysteine => PPi + CMP + 2 H+ + (R)-4'-Phosphopantothenoyl-L-cysteine | cytosol | 6.3.2.5 | ada:A5CPEGH6_16050 | -
ATP:pantothenate 4'-phosphotransferase | N-Pantothenoylcysteine + ATP <=> (R)-4'-Phosphopantothenoyl-L-cysteine + ADP + H+ | cytosol | 2.7.1.33 | aok:A3BBH6_03320 | -
N-[(R)-4'-Phosphopantothenoyl]-L-cysteine carboxy-lyase | (R)-4'-Phosphopantothenoyl-L-cysteine + H+ => CO2 + Phosphopantetheine | cytosol | 4.1.1.36 | ada:A5CPEGH6_16050 | -
CoA:apo-[acyl-carrier-protein] pantetheinephosphotransferase | apo-ACP + CoA <=> Adenosine 3-5-bisphosphate + ACP | cytosol | 2.7.8.-, 2.7.8.7 | ash:AL1_17190 | -